A KEGG organism pathway
Organism: Staphylococcus devriesei (Prokaryotes > Bacteria > Bacilli > Staphylococcus)
Projected from a reference pathway through KEGG orthologs, so not all of it need apply to this organism.

[Reaction sequence 1]
Step 1: 5-Phospho-alpha-D-ribose 1-diphosphate + L-Glutamine => 5-Phosphoribosylamine. 5-Phosphoribosylamine + Diphosphate + L-Glutamate <=> L-Glutamine + 5-Phospho-alpha-D-ribose 1-diphosphate + H2O (R01072, EC 2.4.2.14). Catalysed by amidophosphoribosyltransferase: purF (Q2T90_10540).
Step 2: 5-Phosphoribosylamine => 5'-Phosphoribosylglycinamide. ATP + 5-Phosphoribosylamine + Glycine <=> ADP + Orthophosphate + 5'-Phosphoribosylglycinamide (R04144, EC 6.3.4.13). Catalysed by phosphoribosylamine---glycine ligase: purD (Q2T90_10560).
Step 3: 5'-Phosphoribosylglycinamide => 5'-Phosphoribosyl-N-formylglycinamide. 10-Formyltetrahydrofolate + 5'-Phosphoribosylglycinamide <=> Tetrahydrofolate + 5'-Phosphoribosyl-N-formylglycinamide (R04325, EC 2.1.2.2). Catalysed by phosphoribosylglycinamide formyltransferase 1: purN (Q2T90_10550).
Step 4: 5'-Phosphoribosyl-N-formylglycinamide => 2-(Formamido)-N1-(5'-phosphoribosyl)acetamidine. ATP + 5'-Phosphoribosyl-N-formylglycinamide + L-Glutamine + H2O <=> ADP + Orthophosphate + 2-(Formamido)-N1-(5'-phosphoribosyl)acetamidine + L-Glutamate (R04463, EC 6.3.5.3). Catalysed by phosphoribosylformylglycinamidine synthase subunit PurS: purS (Q2T90_10525); phosphoribosylformylglycinamidine synthase subunit PurQ / glutaminase: purQ (Q2T90_10530); phosphoribosylformylglycinamidine synthase subunit PurL: purL (Q2T90_10535).
Step 5: 2-(Formamido)-N1-(5'-phosphoribosyl)acetamidine => Aminoimidazole ribotide. ATP + 2-(Formamido)-N1-(5'-phosphoribosyl)acetamidine <=> ADP + Orthophosphate + Aminoimidazole ribotide (R04208, EC 6.3.3.1). Catalysed by phosphoribosylformylglycinamidine cyclo-ligase: purM (Q2T90_10545).
Step 6: Aminoimidazole ribotide => 5-Carboxyamino-1-(5-phospho-D-ribosyl)imidazole. ATP + Aminoimidazole ribotide + HCO3- <=> ADP + Orthophosphate + 5-Carboxyamino-1-(5-phospho-D-ribosyl)imidazole (R07404, EC 6.3.4.18). Catalysed by 5-(carboxyamino)imidazole ribonucleotide synthase: purK (Q2T90_10515).
Step 7: 5-Carboxyamino-1-(5-phospho-D-ribosyl)imidazole <=> 1-(5-Phospho-D-ribosyl)-5-amino-4-imidazolecarboxylate (R07405, EC 5.4.99.18). Catalysed by 5-(carboxyamino)imidazole ribonucleotide mutase: purE (Q2T90_10510).
Step 8: 1-(5-Phospho-D-ribosyl)-5-amino-4-imidazolecarboxylate <=> 1-(5'-Phosphoribosyl)-5-amino-4-(N-succinocarboxamide)-imidazole. ATP + 1-(5-Phospho-D-ribosyl)-5-amino-4-imidazolecarboxylate + L-Aspartate <=> ADP + Orthophosphate + 1-(5'-Phosphoribosyl)-5-amino-4-(N-succinocarboxamide)-imidazole (R04591, EC 6.3.2.6). Catalysed by phosphoribosylaminoimidazole-succinocarboxamide synthase: Q2T90_10520.
Step 9: 1-(5'-Phosphoribosyl)-5-amino-4-(N-succinocarboxamide)-imidazole <=> 1-(5'-Phosphoribosyl)-5-amino-4-imidazolecarboxamide. 1-(5'-Phosphoribosyl)-5-amino-4-(N-succinocarboxamide)-imidazole <=> Fumarate + 1-(5'-Phosphoribosyl)-5-amino-4-imidazolecarboxamide (R04559, EC 4.3.2.2). Catalysed by adenylosuccinate lyase: purB (Q2T90_02655).
Step 10: 1-(5'-Phosphoribosyl)-5-amino-4-imidazolecarboxamide => 1-(5'-Phosphoribosyl)-5-formamido-4-imidazolecarboxamide. 10-Formyltetrahydrofolate + 1-(5'-Phosphoribosyl)-5-amino-4-imidazolecarboxamide <=> Tetrahydrofolate + 1-(5'-Phosphoribosyl)-5-formamido-4-imidazolecarboxamide (R04560, EC 2.1.2.3). Catalysed by phosphoribosylaminoimidazolecarboxamide formyltransferase / IMP cyclohydrolase: purH (Q2T90_10555).
Step 11: 1-(5'-Phosphoribosyl)-5-formamido-4-imidazolecarboxamide <=> IMP. IMP + H2O <=> 1-(5'-Phosphoribosyl)-5-formamido-4-imidazolecarboxamide (R01127, EC 3.5.4.10). Catalysed by phosphoribosylaminoimidazolecarboxamide formyltransferase / IMP cyclohydrolase: purH.

[Reaction sequence 2]
Step 1: IMP => Xanthosine 5'-phosphate. IMP + NAD+ + H2O <=> Xanthosine 5'-phosphate + NADH + H+ (R01130, EC 1.1.1.205). Catalysed by IMP dehydrogenase: guaB (Q2T90_07365).
Step 2: Xanthosine 5'-phosphate => GMP. ATP + Xanthosine 5'-phosphate + Ammonia <=> AMP + Diphosphate + GMP (R01230, EC 6.3.5.2). Catalysed by GMP synthase (glutamine-hydrolysing): guaA (Q2T90_07370). Alternatively: ATP + Xanthosine 5'-phosphate + L-Glutamine + H2O <=> AMP + Diphosphate + GMP + L-Glutamate (R01231, EC 6.3.5.2). Catalysed by GMP synthase (glutamine-hydrolysing): guaA.
Step 3: GMP <=> GDP. ATP + GMP <=> ADP + GDP (R00332, EC 2.7.4.8). Catalysed by guanylate kinase: gmk (Q2T90_11105).
Step 4: GDP <=> GTP. ATP + GDP <=> ADP + GTP (R00330, EC 2.7.4.6). Catalysed by nucleoside-diphosphate kinase: ndk (Q2T90_00635).

[Reaction sequence 3]
Step 1: IMP => N6-(1,2-Dicarboxyethyl)-AMP. GTP + IMP + L-Aspartate <=> GDP + Orthophosphate + N6-(1,2-Dicarboxyethyl)-AMP (R01135, EC 6.3.4.4). Catalysed by adenylosuccinate synthase: Q2T90_06915.
Step 2: N6-(1,2-Dicarboxyethyl)-AMP => AMP. N6-(1,2-Dicarboxyethyl)-AMP <=> Fumarate + AMP (R01083, EC 4.3.2.2). Catalysed by adenylosuccinate lyase: purB.
Step 3: AMP <=> ADP. ATP + AMP <=> 2 ADP (R00127, EC 2.7.4.3). Catalysed by adenylate kinase: Q2T90_03775.
Step 4: ADP <=> ATP. ATP + NDP <=> ADP + Nucleoside triphosphate (R00331, EC 2.7.4.6). Catalysed by nucleoside-diphosphate kinase: ndk.

[Reaction sequence 4]
Step 1: ADP => dADP. dADP + Thioredoxin disulfide + H2O <=> Thioredoxin + ADP (R02017, EC 1.17.4.1). Catalysed by ribonucleoside-diphosphate reductase alpha chain: nrdE (Q2T90_08895); ribonucleoside-diphosphate reductase beta chain: nrdF (Q2T90_08900).
Step 2: dADP <=> dATP. ATP + dADP <=> ADP + dATP (R01137, EC 2.7.4.6). Catalysed by nucleoside-diphosphate kinase: ndk.
Step 3: New starting compound: GDP => dGDP. dGDP + Thioredoxin disulfide + H2O <=> GDP + Thioredoxin (R02019, EC 1.17.4.1). Catalysed by ribonucleoside-diphosphate reductase alpha chain: nrdE; ribonucleoside-diphosphate reductase beta chain: nrdF.
Step 4: dGDP <=> dGTP. ATP + dGDP <=> ADP + dGTP (R01857, EC 2.7.4.6). Catalysed by nucleoside-diphosphate kinase: ndk.
Step 5: New starting compound: CDP => dCDP. dCDP + Thioredoxin disulfide + H2O <=> Thioredoxin + CDP (R02024, EC 1.17.4.1). Catalysed by ribonucleoside-diphosphate reductase alpha chain: nrdE; ribonucleoside-diphosphate reductase beta chain: nrdF.
Step 6: dCDP => dCTP. ATP + dCDP <=> ADP + dCTP (R02326, EC 2.7.4.6). Catalysed by nucleoside-diphosphate kinase: ndk.
Step 7: New starting compound: UDP => dUDP. dUDP + Thioredoxin disulfide + H2O <=> Thioredoxin + UDP (R02018, EC 1.17.4.1). Catalysed by ribonucleoside-diphosphate reductase alpha chain: nrdE; ribonucleoside-diphosphate reductase beta chain: nrdF.
Step 8: dUDP => dUTP. ATP + dUDP <=> ADP + dUTP (R02331, EC 2.7.4.6). Catalysed by nucleoside-diphosphate kinase: ndk.

[Further reactions]
- Adenosine => Inosine. Adenosine + H2O <=> Inosine + Ammonia (R01560, EC 3.5.4.4). Catalysed by purine-nucleoside/S-methyl-5'-thioadenosine phosphorylase / adenosine deaminase: pgeF (Q2T90_10990).
- Inosine <=> Hypoxanthine. Inosine + Orthophosphate <=> Hypoxanthine + alpha-D-Ribose 1-phosphate (R01863, EC 2.4.2.1). Catalysed by purine-nucleoside phosphorylase: deoD (Q2T90_03420); purine-nucleoside/S-methyl-5'-thioadenosine phosphorylase / adenosine deaminase: pgeF.
- Guanosine <=> Guanine. Guanosine + Orthophosphate <=> Guanine + alpha-D-Ribose 1-phosphate (R02147, EC 2.4.2.1). Catalysed by purine-nucleoside phosphorylase: deoD; purine-nucleoside/S-methyl-5'-thioadenosine phosphorylase / adenosine deaminase: pgeF.
- D-Ribose 5-phosphate => 5-Phospho-alpha-D-ribose 1-diphosphate. ATP + D-Ribose 5-phosphate <=> AMP + 5-Phospho-alpha-D-ribose 1-diphosphate (R01049, EC 2.7.6.1). Catalysed by ribose-phosphate pyrophosphokinase: Q2T90_07650.
- 1-(5'-Phosphoribosyl)-5-amino-4-imidazolecarboxamide <=> 5-Amino-4-imidazolecarboxyamide. 1-(5'-Phosphoribosyl)-5-amino-4-imidazolecarboxamide + Diphosphate <=> 5-Amino-4-imidazolecarboxyamide + 5-Phospho-alpha-D-ribose 1-diphosphate (R04378, EC 2.4.2.7). Catalysed by adenine phosphoribosyltransferase: Q2T90_01380.
- Hypoxanthine => IMP. IMP + Diphosphate <=> Hypoxanthine + 5-Phospho-alpha-D-ribose 1-diphosphate (R01132, EC 2.4.2.8). Catalysed by hypoxanthine phosphoribosyltransferase: hpt (Q2T90_07700).
- Adenine <=> Deoxyadenosine. Deoxyadenosine + Orthophosphate <=> Adenine + 2-Deoxy-D-ribose 1-phosphate (R02557, EC 2.4.2.1). Catalysed by purine-nucleoside phosphorylase: deoD.
- Deoxyadenosine => dAMP. ATP + Deoxyadenosine <=> ADP + dAMP (R02089, EC 2.7.1.76). Catalysed by deoxyadenosine/deoxycytidine kinase: Q2T90_08065.
- dAMP <=> dADP. ATP + dAMP <=> ADP + dADP (R01547, EC 2.7.4.3). Catalysed by adenylate kinase: Q2T90_03775.
- Deoxyinosine <=> Hypoxanthine. Deoxyinosine + Orthophosphate <=> Hypoxanthine + 2-Deoxy-D-ribose 1-phosphate (R02748, EC 2.4.2.1). Catalysed by purine-nucleoside phosphorylase: deoD.
- AMP <=> Adenine. AMP + Diphosphate <=> Adenine + 5-Phospho-alpha-D-ribose 1-diphosphate (R00190, EC 2.4.2.7). Catalysed by adenine phosphoribosyltransferase: Q2T90_01380.
- Adenosine <=> Adenine. Adenosine + Orthophosphate <=> Adenine + alpha-D-Ribose 1-phosphate (R01561, EC 2.4.2.1). Catalysed by purine-nucleoside phosphorylase: deoD; purine-nucleoside/S-methyl-5'-thioadenosine phosphorylase / adenosine deaminase: pgeF.
- Xanthine => Xanthosine 5'-phosphate. Xanthosine 5'-phosphate + Diphosphate <=> Xanthine + 5-Phospho-alpha-D-ribose 1-diphosphate (R02142, EC 2.4.2.22, 2.4.2.8). Catalysed by hypoxanthine phosphoribosyltransferase: hpt; xanthine phosphoribosyltransferase: xpt (Q2T90_07355).
- Xanthosine <=> Xanthine. Xanthosine + Orthophosphate <=> Xanthine + alpha-D-Ribose 1-phosphate (R02297, EC 2.4.2.1). Catalysed by purine-nucleoside phosphorylase: deoD.
- Urea => HCO3- + Ammonia. Urea + 2 H2O <=> HCO3- + 2 Ammonia (R13420, EC 3.5.1.5). Catalysed by urease subunit alpha: ureC (Q2T90_05950); urease subunit beta: Q2T90_05945; urease subunit gamma: Q2T90_05940.
- Carbamoyl phosphate => HCO3- + Ammonia. ATP + Ammonia + HCO3- <=> ADP + Carbamoyl phosphate + H2O (R00150, EC 2.7.2.2). Catalysed by carbamate kinase: arcC (Q2T90_06155), arcC (Q2T90_06685).
- GMP => IMP. IMP + Ammonia + NADP+ <=> GMP + NADPH + H+ (R01134, EC 1.7.1.7). Catalysed by GMP reductase: guaC (Q2T90_00060).
- Guanine => GMP. GMP + Diphosphate <=> Guanine + 5-Phospho-alpha-D-ribose 1-diphosphate (R01229, EC 2.4.2.22, 2.4.2.8). Catalysed by hypoxanthine phosphoribosyltransferase: hpt; xanthine phosphoribosyltransferase: xpt.
- dGTP => dGMP. dGTP + H2O <=> dGMP + Diphosphate (R01855, EC 3.6.1.-). Catalysed by XTP/dITP diphosphohydrolase: Q2T90_10895.
- Deoxyguanosine <=> dGMP. ATP + Deoxyguanosine <=> ADP + dGMP (R01967, EC 2.7.1.113). Catalysed by deoxyguanosine kinase: Q2T90_08070.
- dGMP <=> dGDP. ATP + dGMP <=> ADP + dGDP (R02090, EC 2.7.4.8). Catalysed by guanylate kinase: gmk.
- N6-Succino-2-amino-2'-deoxyadenylate => dZMP. N6-Succino-2-amino-2'-deoxyadenylate <=> dZMP + Fumarate (R12851, EC 4.3.2.2). Catalysed by adenylosuccinate lyase: purB.
- dZMP => dZDP. dZMP + ATP <=> dZDP + ADP (R12852, EC 2.7.4.8). Catalysed by guanylate kinase: gmk.
- dZDP => dZTP. dZDP + ATP <=> dZTP + ADP (R12853, EC 2.7.4.6). Catalysed by nucleoside-diphosphate kinase: ndk.
- Deoxyguanosine <=> Guanine. Deoxyguanosine + Orthophosphate <=> Guanine + 2-Deoxy-D-ribose 1-phosphate (R01969, EC 2.4.2.1). Catalysed by purine-nucleoside phosphorylase: deoD.
- GTP => Guanosine 3'-diphosphate 5'-triphosphate. ATP + GTP <=> AMP + Guanosine 3'-diphosphate 5'-triphosphate (R00429, EC 2.7.6.5). Catalysed by GTP diphosphokinase / guanosine-3',5'-bis(diphosphate) 3'-diphosphatase: Q2T90_01375; GTP pyrophosphokinase: Q2T90_10260, Q2T90_04935.
- Guanosine 3'-diphosphate 5'-triphosphate <=> Guanosine 3',5'-bis(diphosphate). Guanosine 3'-diphosphate 5'-triphosphate + H2O <=> Guanosine 3',5'-bis(diphosphate) + Orthophosphate (R03409, EC 3.6.1.11, 3.6.1.40). Catalysed by exopolyphosphatase / guanosine-5'-triphosphate,3'-diphosphate pyrophosphatase: ppx (Q2T90_04870).
- Guanosine 3',5'-bis(diphosphate) <=> GDP. Guanosine 3',5'-bis(diphosphate) + H2O <=> GDP + Diphosphate (R00336, EC 3.1.7.2). Catalysed by GTP diphosphokinase / guanosine-3',5'-bis(diphosphate) 3'-diphosphatase: Q2T90_01375.
- IDP <=> ITP. ATP + IDP <=> ADP + ITP (R00722, EC 2.7.4.6). Catalysed by nucleoside-diphosphate kinase: ndk.
- ITP => IMP. ITP + H2O <=> IMP + Diphosphate (R00720, EC 3.6.1.66). Catalysed by XTP/dITP diphosphohydrolase: Q2T90_10895.
- ADP-ribose => D-Ribose 5-phosphate. ADP-ribose + H2O <=> AMP + D-Ribose 5-phosphate (R01054, EC 3.6.1.13, 3.6.1.-). Catalysed by ADP-ribose diphosphatase: Q2T90_00755.
- alpha-D-Ribose 1-phosphate <=> D-Ribose 5-phosphate (R01057, EC 5.4.2.2, 5.4.2.7). Catalysed by phosphoglucomutase: Q2T90_05975; phosphopentomutase: deoB (Q2T90_03405).
- XTP => Xanthosine 5'-phosphate. XTP + H2O <=> Xanthosine 5'-phosphate + Diphosphate (R02720, EC 3.6.1.66). Catalysed by XTP/dITP diphosphohydrolase: Q2T90_10895.
- dIDP <=> dITP. ATP + dIDP <=> ADP + dITP (R03530, EC 2.7.4.6). Catalysed by nucleoside-diphosphate kinase: ndk.
- dITP => 2'-Deoxyinosine 5'-phosphate. dITP + H2O <=> 2'-Deoxyinosine 5'-phosphate + Diphosphate (R03531, EC 3.6.1.66). Catalysed by XTP/dITP diphosphohydrolase: Q2T90_10895.
- 2',3'-Cyclic AMP => 3'-AMP. 2',3'-Cyclic AMP + H2O <=> 3'-AMP (R03537, EC 3.1.4.16). Catalysed by 2',3'-cyclic-nucleotide 2'-phosphodiesterase / 3'-nucleotidase: Q2T90_05890; 2',3'-cyclic-nucleotide 2'-phosphodiesterase: Q2T90_11505.
- 3'-AMP => Adenosine. 3'-AMP + H2O <=> Adenosine + Orthophosphate (R01562, EC 3.1.3.6). Catalysed by 2',3'-cyclic-nucleotide 2'-phosphodiesterase / 3'-nucleotidase: Q2T90_05890.
- 2',3'-Cyclic GMP => Guanosine 3'-phosphate. 2',3'-Cyclic GMP + H2O <=> Guanosine 3'-phosphate (R05135, EC 3.1.4.16). Catalysed by 2',3'-cyclic-nucleotide 2'-phosphodiesterase / 3'-nucleotidase: Q2T90_05890; 2',3'-cyclic-nucleotide 2'-phosphodiesterase: Q2T90_11505.
- Guanosine 3'-phosphate => Guanosine. Guanosine 3'-phosphate + H2O <=> Guanosine + Orthophosphate (R02148, EC 3.1.3.6). Catalysed by 2',3'-cyclic-nucleotide 2'-phosphodiesterase / 3'-nucleotidase: Q2T90_05890.
- Sulfate => Adenylyl sulfate. ATP + Sulfate <=> Diphosphate + Adenylyl sulfate (R00529, EC 2.7.7.4). Catalysed by sulfate adenylyltransferase: sat (Q2T90_05465).
- Adenylyl sulfate => 3'-Phosphoadenylyl sulfate. ATP + Adenylyl sulfate <=> ADP + 3'-Phosphoadenylyl sulfate (R00509, EC 2.7.1.25). Catalysed by adenylylsulfate kinase: cysC (Q2T90_05460).

This pathway is Purine metabolism - Staphylococcus devriesei.
KEGG pathway sdev00230
Class: Metabolism > Nucleotide metabolism

[Modules complete in this genome]
- De novo purine biosynthesis, PRPP + glutamine => IMP (M00048)
- Adenine ribonucleotide biosynthesis, IMP => ADP,ATP (M00049)
- Guanine ribonucleotide biosynthesis, IMP => GDP,GTP (M00050)
- Deoxyribonucleotide biosynthesis, ADP/GDP/CDP/UDP => dATP/dGTP/dCTP/dUTP (M00053)
- PRPP biosynthesis, ribose-5P => PRPP (M00005)
